Pathway: Thiamine metabolism - Actinomyces timonensis
KEGG pathway atin00730
Organism: Actinomyces timonensis (Prokaryotes > Bacteria > Actinomycetota > Actinomyces)
Genes are placed on KEGG's reference pathway by orthology. The organism may not use every step.
Only part of this genome's gene assignments is listed here.
Class: Metabolism > Metabolism of cofactors and vitamins

Reactions:
- Thiamin monophosphate => Thiamin diphosphate. ATP + Thiamin monophosphate <=> ADP + Thiamin diphosphate (R00617, EC 2.7.4.16). Catalysed by thiamine-monophosphate kinase: thiL (ABXS69_07435).
